Organism: Cucumis sativus L.
Source: MapMan bin assignment (PLAZA 5.0)

Genes assigned to this bin (1):
- CsaV3_6G046790

MapMan bin: Vesicle trafficking > exocytic trafficking > exocytosis regulation > regulatory protein (NERD1)
Identifier: 22.5.2.3
Parent bin: Vesicle trafficking > exocytic trafficking > exocytosis regulation
